MapMan bin: Protein homeostasis > ubiquitin-proteasome system > ubiquitin-fold protein deconjugation > ubiquitin deconjugation > UBP deubiquitinase activities > deubiquitinase (UBP12-13)
Species: Musa acuminata
Database: MapMan bin assignment (PLAZA 5.0)
Identifier: 19.2.3.1.1.5
Parent bin: Protein homeostasis > ubiquitin-proteasome system > ubiquitin-fold protein deconjugation > ubiquitin deconjugation > UBP deubiquitinase activities

Genes assigned to this bin (4):
Ma04_g29250, Ma04_g34960, Ma05_g02630, Ma10_g14710
